Menaquinone biosynthesis in Mangrovibacillus cuniculi R1DC41

Genome GCF_015482585.1 (Bacilli); 8 of 12 orthologous groups present.

- MenF, Isochorismate synthase (COG1169; EC 5.4.4.2): G8O30_RS10250 (WP_239671991.1, 467 aa)
- MenD, 2-succinyl-5-enolpyruvyl-6-hydroxy-3-cyclohexene-1-carboxylate synthase (COG1165; EC 2.2.1.9): G8O30_RS10245 (WP_239671990.1, 566 aa)
- MenH, 2-succinyl-6-hydroxy-2,4-cyclohexadiene-1-carboxylate synthase (COG0596; EC 4.2.99.20): G8O30_RS10240 (WP_239671989.1, 253 aa), G8O30_RS10450 (WP_239672006.1, 289 aa)
- MenE/FadK, O-succinylbenzoic acid-CoA ligase (COG0318; EC 6.2.1.26): G8O30_RS00255 (WP_239673016.1, 462 aa), G8O30_RS03105 (WP_239673533.1, 509 aa), G8O30_RS09410 (WP_239671834.1, 565 aa), G8O30_RS10230 (WP_275576481.1, 490 aa)
- MenB, 1,4-dihydroxy-2-naphthoyl-CoA synthase (COG0447; EC 4.1.3.36): G8O30_RS10235 (WP_239671988.1, 272 aa)
- FadM, 1,4-dihydroxy-2-naphthoyl-CoA hydrolase (COG0824; EC 3.1.2.28): G8O30_RS05565 (WP_239673989.1, 140 aa), G8O30_RS09350 (WP_239671822.1, 150 aa)
- MenA, 1,4-dihydroxy-2-naphthoate polyprenyltransferase (COG1575; EC 2.5.1.74): G8O30_RS10255 (WP_239671992.1, 306 aa)
- MtnN, Futalosine hydrolase (COG0775; EC 3.2.2.26): G8O30_RS08410 (WP_239671648.1, 231 aa)
Not found in this genome: MenC (COG1441), MqnA (COG1427), Add (COG1816), MqnD (COG2107)
